D-alanine biosynthesis in Segnochrobactrum spirostomi

Class: Amino-acid biosynthesis. Proteins placed by automatic annotation (unreviewed entries).

Sub-pathway: D-alanine from L-alanine
Step 1 of 1: alanine racemase (EC 5.1.1.1). Genes: alr (F0357_17600, A0A6A7Y9V5)
  L-alanine = D-alanine [RHEA:20249]
